A KEGG organism pathway
Organism: Lysobacter arenosi (Prokaryotes > Bacteria > other Gammaproteobacteria > Lysobacter)
Projected from a reference pathway through KEGG orthologs, so not all of it need apply to this organism.
Only part of this genome's gene assignments is listed here.

Reactions
  Homogentisate => 4-Maleylacetoacetate. Homogentisate + Oxygen <=> 4-Maleylacetoacetate (R02519, EC 1.13.11.5). Catalysed by homogentisate 1,2-dioxygenase: HIV01_010615.
  4-Maleylacetoacetate <=> 4-Fumarylacetoacetate (R03181, EC 5.2.1.2). Catalysed by maleylacetoacetate isomerase: maiA (HIV01_010430).
  4-Fumarylacetoacetate => Fumarate + Acetoacetate. Acetoacetate + Fumarate <=> 4-Fumarylacetoacetate + H2O (R01364, EC 3.7.1.2). Catalysed by fumarylacetoacetate (FAA) hydrolase: HIV01_010435.
  Acrylic acid => Propenoyl-CoA. Acetyl-CoA + Acrylic acid <=> Acetate + Propenoyl-CoA (R05509, EC 2.8.3.12). Catalysed by glutaconate CoA-transferase, subunit A: HIV01_016395; glutaconate CoA-transferase, subunit B: HIV01_016400.
  Acrylamide => Acrylic acid. Acrylic acid + Ammonia <=> Acrylamide + H2O (R05551, EC 3.5.1.4). Catalysed by amidase: HIV01_008650.
  2-Phenylacetamide => Phenylacetic acid. 2-Phenylacetamide + H2O <=> Phenylacetic acid + Ammonia (R02540, EC 3.5.1.4). Catalysed by amidase: HIV01_008650.
  Phenylacetonitrile => Phenylacetic acid. Phenylacetonitrile + 2 H2O <=> Phenylacetic acid + Ammonia (R07855, EC 3.5.5.1). Catalysed by nitrilase: HIV01_001050.

Name of this pathway: Styrene degradation - Lysobacter arenosi
KEGG pathway lare00643
Class: Metabolism > Xenobiotics biodegradation and metabolism
